Type III secretion system in Oceanirhabdus W0125-5

Genome GCF_027938815.1 (Clostridia); 6 of 37 orthologous groups present.

- MltE, Lytic murein transglycosylase or regulatory protein (may contain LysM/invasin domain), includes type III secretion system proteins IagB/IpgF/YsaH (COG0741): OW730_RS19635 (WP_271225741.1, 181 aa)
- SctL, Flagellar biosynthesis/Type III secretion system stator protein FliH/YscL/OrgB/HrpE, SctL family (COG1317): OW730_RS17260 (WP_271225293.1, 249 aa)
- SctN, Flagellar biosynthesis/Type III secretion system ATPase FliI/YscN/InvC/EscN, SctN family (COG1157): OW730_RS17255 (WP_271225292.1, 437 aa)
- SctQ, Flagellar biosynthesis/Type III secretion system protein FliN/YscQ/SpaO/HrcQ, SctQ family (COG1886): OW730_RS17495 (WP_271225339.1, 425 aa)
- YlqH, Type III secretion system substrate exporter, FlhB-like (COG2257): OW730_RS08410 (WP_271228601.1, 89 aa)
- YopM, Type III secretion system effector YopM, contains leucine-rich repeats (COG4886): OW730_RS05155 (WP_271227998.1, 153 aa), OW730_RS05160 (WP_271227999.1, 292 aa), OW730_RS10645 (WP_271228999.1, 228 aa), OW730_RS10960 (WP_271229061.1, 267 aa), OW730_RS12030 (WP_271229256.1, 359 aa), OW730_RS15825 (WP_271225018.1, 377 aa), OW730_RS16310 (WP_271225113.1, 429 aa), OW730_RS20550 (WP_271225920.1, 436 aa)
Not found in this genome: FlgN (COG3418), LcrH (COG6021), LcrQ (COG6030), SctA (COG6009), SctB (COG6010), SctD (COG6011), SctE (COG5613), SctF (COG6012), SctG (COG3126), SctI (COG6013), SctJ (COG4669), SctK (COG6014), SctO (COG6015), SctP (COG6016), SctR (COG4790), SctS (COG4794), SctT (COG4791), SctU (COG4792), SctV (COG4789), SctW (COG6017), SycN (COG6023), TyeA (COG6024), YopE (COG6025), YopH (COG5599), YopP (COG6026), YopR (COG6028), YopT (COG6029), YscB (COG6020), YscE (COG6019), YscG (COG6018), YscX (COG6022)
